Organism: Mus musculus (translated from human by orthology)
Evidence: text mining, prediction, high-throughput screens or automatic expansion of pathway diagrams; not curated as such by hand

Text-mined or predicted regulation:
Transcription factors without a cited paper, each regulates transcription of [this gene product]: Brf2 [ReMap, DoRothEA confidence D]; Cebpa, Egr1, Gata3, Tfap2c, Tp53, Znf263 [PAZAR, DoRothEA confidence D]; Ets1, Gabpa, Max, Mxi1, Myc, Sin3a, Yy1 [ENCODE-proximal]

Target: Coq4
Identifier: Q8BGB8
Protein name: Ubiquinone biosynthesis protein COQ4 homolog, mitochondrial